Organism: Pseudomonas syringae pv. syringae B728a. Proteins placed by automatic annotation (unreviewed entries).

Sub-pathway: phenylpyruvate from prephenate
Step 1 of 1: prephenate dehydratase (EC 4.2.1.51); chorismate mutase (EC 5.4.99.5). Genes: Psyr_3645 (Q4ZQ95)
  prephenate + H(+) = 3-phenylpyruvate + CO2 + H2O [RHEA:21648]
  chorismate = prephenate [RHEA:13897]

Pathway: L-phenylalanine biosynthesis (amino-acid biosynthesis) in Pseudomonas syringae pv. syringae B728a.
